A KEGG organism pathway
Organism: Sphingomonas suaedae (Prokaryotes > Bacteria > Alphaproteobacteria > Sphingomonas)
Derived from the reference map by orthology, which does not show that the pathway is active here.

Interactions and regulation (reference wiring, genes placed by orthology):
* Key: -> activation, -| inhibition, => induced expression, =| repressed expression, --- binding, -+- dissociation, ..> indirect effect, -/- lost interaction, ... state change.
* bla/FPZ54_14440 [penP] -| beta-Lactam antibiotics
* beta-Lactam antibiotics -| FPZ54_14645 [mrcA]/FPZ54_18155 [mrcA]; mrdA; FPZ54_07580 [ftsI]; the complex of FPZ54_06325 [acrB]/FPZ54_12725 [acrB]/FPZ54_15665 [acrB] + FPZ54_06330 [acrA]/FPZ54_12720 [acrA]/FPZ54_15670 [acrA] + FPZ54_01660 [tolC]/FPZ54_15685 [tolC]
* beta-Lactam antibiotics -> FPZ54_05235 [ampG]; FPZ54_02185 [oppA] (indirect effect)
* beta-Lactam antibiotics -> FPZ54_02140 [blaR1]
* FPZ54_02140 [blaR1] -| FPZ54_02145 [blaI]
* FPZ54_02145 [blaI] =| bla/FPZ54_14440 [penP]
* FPZ54_02185 [oppA] -> nagZ (indirect effect)
* nagZ -| FPZ54_02145 [blaI] (indirect effect)
* FPZ54_05235 [ampG] -> nagZ (indirect effect)
* bla -| beta-Lactam antibiotics

Genes:
* FPZ54_05235: MFS transporter [K08218]
* nagZ (FPZ54_07460): beta-N-acetylhexosaminidase [K01207; EC 3.2.1.52]
* FPZ54_02185: ABC transporter substrate-binding protein [K15580]
* FPZ54_02140: peptidase M56 [K02172]
* FPZ54_02145: CopY family transcriptional repressor [K02171]
* bla (FPZ54_01345): class A beta-lactamase [K17836; EC 3.5.2.6]
* FPZ54_14440: serine hydrolase [K17836; EC 3.5.2.6]
* FPZ54_06330: efflux RND transporter periplasmic adaptor subunit [K03585]
* FPZ54_12720: efflux RND transporter periplasmic adaptor subunit [K03585]
* FPZ54_15670: efflux RND transporter periplasmic adaptor subunit [K03585]
* FPZ54_06325: efflux RND transporter permease subunit [K18138]
* FPZ54_12725: efflux RND transporter permease subunit [K18138]
* FPZ54_15665: efflux RND transporter permease subunit [K18138]
* FPZ54_01660: TolC family outer membrane protein [K12340]
* FPZ54_15685: TolC family protein [K12340]
* FPZ54_14645: PBP1A family penicillin-binding protein [K05366; EC 2.4.99.28, 3.4.16.4]
* FPZ54_18155: penicillin-binding protein [K05366; EC 2.4.99.28, 3.4.16.4]
* mrdA (FPZ54_03960): penicillin-binding protein 2 [K05515; EC 3.4.16.4]
* FPZ54_07580: penicillin-binding protein 2 [K03587; EC 3.4.16.4]
* bla (FPZ54_09580): subclass B3 metallo-beta-lactamase [K17837; EC 3.5.2.6]

Name of this pathway: beta-Lactam resistance - Sphingomonas suaedae
KEGG pathway ssua01501
Class: Human Diseases > Drug resistance: antimicrobial

The beta-lactam antibiotics are the most widely used group of antibiotics, which exert their effect by interfering with the structural crosslinking of peptidoglycans in bacterial cell walls. Over the past decades, a rapid increase in the number of beta-lactam-resistant clinical isolates is observed. Bacterial resistance to beta-lactam antibiotics can be achieved by any of the following strategies: producing inactivating enzymes called beta-lactamases, altering the beta-lactam targets of penicillin-binding proteins (PBPs), reducing transport of beta-lactams into the periplasmic space via changes in porins, and using the mechanisms for exclusion of beta-lactams by way of efflux pumps. Resistance may result from intrinsic properties of organisms, through gene mutations, and through plasmid- and transposon-specified genes.

Modules complete in this genome:
* beta-Lactam resistance, Bla system (M00627)
